Pathway: Carbon fixation pathways in prokaryotes - Capnocytophaga endodontalis
KEGG pathway capn00720
Organism: Capnocytophaga endodontalis (Prokaryotes > Bacteria > Bacteroidota > Capnocytophaga)
Projected from a reference pathway through KEGG orthologs, so not all of it need apply to this organism.
Only part of this genome's gene assignments is listed here.
Class: Metabolism > Energy metabolism

[Phosphate acetyltransferase-acetate kinase pathway, acetyl-CoA => acetate (module M00579, complete in this genome)]
(1) Acetyl-CoA <=> Acetyl phosphate. Acetyl-CoA + Orthophosphate <=> CoA + Acetyl phosphate (R00230, EC 2.3.1.8). Catalysed by phosphate acetyltransferase: CBG49_09765.
(2) Acetyl phosphate <=> Acetate. ATP + Acetate <=> ADP + Acetyl phosphate (R00315, EC 2.7.2.1). Catalysed by acetate kinase: CBG49_09770.

[Further reactions]
Acetyl-CoA => Malonyl-CoA. ATP + Acetyl-CoA + HCO3- <=> ADP + Orthophosphate + Malonyl-CoA (R00742, EC 6.4.1.2). Catalysed by acetyl-CoA carboxylase, biotin carboxylase subunit: accC (CBG49_13175); acetyl-CoA carboxylase carboxyl transferase subunit alpha: CBG49_12615; acetyl-CoA carboxylase carboxyl transferase subunit beta: CBG49_01880; acetyl-CoA carboxylase biotin carboxyl carrier protein: accB (CBG49_13180).
(R)-Methylmalonyl-CoA <=> Succinyl-CoA (R00833, EC 5.4.99.2). Catalysed by methylmalonyl-CoA mutase: CBG49_07640.
Succinate <=> Fumarate. Quinone + Succinate <=> Hydroquinone + Fumarate (R02164, EC 1.3.5.1). Catalysed by succinate dehydrogenase flavoprotein subunit: sdhA (CBG49_06660); succinate dehydrogenase iron-sulfur subunit: CBG49_06655; succinate dehydrogenase cytochrome b subunit: CBG49_06665.
Fumarate <=> (S)-Malate. (S)-Malate <=> Fumarate + H2O (R01082, EC 4.2.1.2). Catalysed by fumarate hydratase, class II: fumC (CBG49_09050).
Oxaloacetate => (S)-Malate. (S)-Malate + NAD+ <=> Oxaloacetate + NADH + H+ (R00342, EC 1.1.1.37). Catalysed by malate dehydrogenase: CBG49_07775.
Succinate => Succinyl-CoA. ATP + Succinate + CoA <=> ADP + Orthophosphate + Succinyl-CoA (R00405, EC 6.2.1.5). Catalysed by succinyl-CoA synthetase alpha subunit: CBG49_09535; succinyl-CoA synthetase beta subunit: CBG49_12950.
2-Oxoglutarate => Isocitrate. Isocitrate + NADP+ <=> 2-Oxoglutarate + CO2 + NADPH + H+ (R00267, EC 1.1.1.42). Catalysed by isocitrate dehydrogenase: CBG49_00435.
Isocitrate => cis-Aconitate. Isocitrate <=> cis-Aconitate + H2O (R01900, EC 4.2.1.3). Catalysed by aconitate hydratase: CBG49_00430.
cis-Aconitate => Citrate. Citrate <=> cis-Aconitate + H2O (R01325, EC 4.2.1.3). Catalysed by aconitate hydratase: CBG49_00430.
Formate + Tetrahydrofolate => 10-Formyltetrahydrofolate. Tetrahydrofolate + Formate + ATP <=> ADP + Orthophosphate + 10-Formyltetrahydrofolate (R00943, EC 6.3.4.3). Catalysed by formate--tetrahydrofolate ligase: CBG49_05355.
10-Formyltetrahydrofolate => 5,10-Methenyltetrahydrofolate. 5,10-Methenyltetrahydrofolate + H2O <=> 10-Formyltetrahydrofolate + H+ (R01655, EC 3.5.4.9). Catalysed by methylenetetrahydrofolate dehydrogenase (NADP+) / methenyltetrahydrofolate cyclohydrolase: CBG49_08000.
5,10-Methenyltetrahydrofolate => 5,10-Methylenetetrahydrofolate. 5,10-Methylenetetrahydrofolate + NADP+ <=> 5,10-Methenyltetrahydrofolate + NADPH (R01220, EC 1.5.1.5). Catalysed by methylenetetrahydrofolate dehydrogenase (NADP+) / methenyltetrahydrofolate cyclohydrolase: CBG49_08000.
5,10-Methylenetetrahydrofolate => 5-Methyltetrahydrofolate. 5-Methyltetrahydrofolate + NAD+ <=> 5,10-Methylenetetrahydrofolate + NADH + H+ (R07168, EC 1.5.1.54). Catalysed by methylenetetrahydrofolate reductase (NADH): metF (CBG49_14360).

[Modules complete in this genome]
Phosphate acetyltransferase-acetate kinase pathway, acetyl-CoA => acetate (M00579)
